Riboflavin metabolism - Sulfuracidifex metallicus
KEGG pathway smet00740
Organism: Sulfuracidifex metallicus (Prokaryotes > Archaea > Thermoproteota > Sulfuracidifex)
Projected from a reference pathway through KEGG orthologs, so not all of it need apply to this organism.
Class: Metabolism > Metabolism of cofactors and vitamins

Riboflavin biosynthesis, fungi, GTP => riboflavin/FMN/FAD (module M00911, partly present):
1. GTP => 2,5-Diamino-6-(5-phospho-D-ribosylamino)pyrimidin-4(3H)-one. Reaction R00425. No gene is listed for this step.
2. 2,5-Diamino-6-(5-phospho-D-ribosylamino)pyrimidin-4(3H)-one => 2,5-Diamino-6-(5-phospho-D-ribitylamino)pyrimidin-4(3H)-one. 2,5-Diamino-6-(5-phospho-D-ribosylamino)pyrimidin-4(3H)-one + NADH + H+ <=> 2,5-Diamino-6-(5-phospho-D-ribitylamino)pyrimidin-4(3H)-one + NAD+ (R09375, EC 1.1.1.302). Catalysed by 2,5-diamino-6-(ribosylamino)-4(3H)-pyrimidinone 5'-phosphate reductase: RQ359_000024. Alternatively: 2,5-Diamino-6-(5-phospho-D-ribosylamino)pyrimidin-4(3H)-one + NADPH + H+ <=> 2,5-Diamino-6-(5-phospho-D-ribitylamino)pyrimidin-4(3H)-one + NADP+ (R09376, EC 1.1.1.302). Catalysed by 2,5-diamino-6-(ribosylamino)-4(3H)-pyrimidinone 5'-phosphate reductase: RQ359_000024.
3. 2,5-Diamino-6-(5-phospho-D-ribitylamino)pyrimidin-4(3H)-one => 5-Amino-6-(5'-phospho-D-ribitylamino)uracil. Reaction R09377. No gene is listed for this step.
4. 5-Amino-6-(5'-phospho-D-ribitylamino)uracil => 5-Amino-6-(1-D-ribitylamino)uracil. Reaction R07280. No gene is listed for this step.
5. New starting compound: D-Ribulose 5-phosphate => L-3,4-Dihydroxybutan-2-one 4-phosphate. D-Ribulose 5-phosphate <=> L-3,4-Dihydroxybutan-2-one 4-phosphate + Formate (R07281, EC 4.1.99.12). Catalysed by 3,4-dihydroxy 2-butanone 4-phosphate synthase: RQ359_000439.
6. 5-Amino-6-(1-D-ribitylamino)uracil + L-3,4-Dihydroxybutan-2-one 4-phosphate => 6,7-Dimethyl-8-(D-ribityl)lumazine. 5-Amino-6-(1-D-ribitylamino)uracil + L-3,4-Dihydroxybutan-2-one 4-phosphate <=> 6,7-Dimethyl-8-(D-ribityl)lumazine + 2 H2O + Orthophosphate (R04457, EC 2.5.1.78). Catalysed by 6,7-dimethyl-8-ribityllumazine synthase: ribH (RQ359_000441).
7. 6,7-Dimethyl-8-(D-ribityl)lumazine => Riboflavin. 2 6,7-Dimethyl-8-(D-ribityl)lumazine <=> Riboflavin + 5-Amino-6-(1-D-ribitylamino)uracil (R00066, EC 2.5.1.9). Catalysed by riboflavin synthase: ribC (RQ359_000440).
8. Riboflavin => FMN. Reaction R00549. No gene is listed for this step.
9. FMN => FAD. ATP + FMN <=> Diphosphate + FAD (R00161, EC 2.7.7.2). Catalysed by FAD synthetase: RQ359_000748.

Further reactions:
- GTP => 2-Amino-5-formylamino-6-(5-phospho-D-ribosylamino)pyrimidin-4(3H)-one. GTP + 3 H2O <=> 2-Amino-5-formylamino-6-(5-phospho-D-ribosylamino)pyrimidin-4(3H)-one + 2 Orthophosphate (R07306, EC 3.5.4.29). Catalysed by GTP cyclohydrolase IIa: RQ359_000442.
- Riboflavin => FMN. CTP + Riboflavin <=> CDP + FMN (R08574, EC 2.7.1.161). Catalysed by riboflavin kinase, archaea type: RQ359_000747.
- Reduced FMN => Dimethylbenzimidazole. Reduced FMN + Oxygen <=> Dimethylbenzimidazole + D-Erythrose 4-phosphate + H2O (R09083, EC 1.13.11.79). Catalysed by 5,6-dimethylbenzimidazole synthase: bluB (RQ359_001816).
- Dimethylallyl phosphate + Reduced FMN => Prenylated FMNH2. Dimethylallyl phosphate + Reduced FMN <=> Prenylated FMNH2 + Orthophosphate (R11225, EC 2.5.1.129). Catalysed by flavin prenyltransferase: RQ359_000406.
- Dimethylallyl diphosphate => Dimethylallyl phosphate. Dimethylallyl diphosphate + H2O <=> Dimethylallyl phosphate + Orthophosphate (R12896, EC 3.6.1.-). Catalysed by ADP-ribose diphosphatase: RQ359_001507.
